Pathway: Xylene degradation - Actinoallomurus sp. NBC_01490
KEGG pathway actq00622
Organism: Actinoallomurus sp. NBC_01490 (Prokaryotes > Bacteria > Actinomycetota > Actinoallomurus)
Genes are placed on KEGG's reference pathway by orthology. The organism may not use every step.
Class: Metabolism > Xenobiotics biodegradation and metabolism

## Reactions
2-Hydroxy-2,4-pentadienoate => 4-Hydroxy-2-oxopentanoate. 2-Hydroxy-2,4-pentadienoate + H2O <=> 4-Hydroxy-2-oxopentanoate (R02601, EC 4.2.1.80). Catalysed by 2-keto-4-pentenoate hydratase: OG417_12795, OG417_15815, OG417_34535, OG417_40385, OG417_51220.
4-Hydroxy-2-oxopentanoate => Pyruvate + Acetaldehyde. Acetaldehyde + Pyruvate <=> 4-Hydroxy-2-oxopentanoate (R00750, EC 4.1.3.39). Catalysed by 4-hydroxy 2-oxovalerate aldolase: dmpG (OG417_34530), dmpG (OG417_40170), dmpG (OG417_51230).
Acetaldehyde <=> Acetyl-CoA. Acetaldehyde + CoA + NAD+ <=> Acetyl-CoA + NADH + H+ (R00228, EC 1.2.1.10). Catalysed by acetaldehyde dehydrogenase: OG417_34525, OG417_40165, OG417_51225.
2-Hydroxy-5-methyl-cis,cis-muconate <=> 2-Oxo-5-methyl-cis-muconate (R05389, EC 5.3.2.6). Catalysed by 4-oxalocrotonate tautomerase: OG417_15590.
